Organism: Caenorhabditis elegans
EC: 2.3.1.51

## Reactions catalysed
LysoPA(16:0/0:0) => PA(16:0/16:0)
Palmityl-CoA + LysoPA(16:0/0:0) => PA(16:0/16:0) + Coenzyme A
LysoPA(18:0e/0:0) + Arachidonyl-CoA => 1-alkyl-2-acylglycerol 3 phosphate(18:0/20:4) + Coenzyme A

## Function
Converts lysophosphatidic acid (LPA) into phosphatidic acid by incorporating an acyl moiety at the sn-2 position of the glycerol backbone.

Enzyme or complex: 1-acyl-sn-glycerol-3-phosphate acyltransferase alpha (Putative 1-acyl-sn-glycerol-3-phosphate acyltransferase acl-2, acl-2, UniProt Q22267)